Protoheme biosynthesis in Fluviispira sanaruensis

Class: Porphyrin-containing compound metabolism. Proteins placed by automatic annotation (unreviewed entries).

Sub-pathway: protoheme from protoporphyrin-IX
Step 1 of 1: protoporphyrin ferrochelatase (EC 4.98.1.1); coproporphyrin ferrochelatase (EC 4.99.1.9). Genes: hemH (JCM31447_13960, A0A4P2VIJ4)
  heme b + 2 H(+) = protoporphyrin IX + Fe(2+) [RHEA:22584]
  Fe-coproporphyrin III + 2 H(+) = coproporphyrin III + Fe(2+) [RHEA:49572]
